AGORA2 Parabacteroides distasonis ERR1022415: Folate metabolism
Organism: Parabacteroides distasonis ERR1022415
24 reactions and 22 genes.
Reactions are grouped by the subsystem they have in other AGORA2 strains.

1. 4-amino-4-deoxychorismate synthase (ADCS), EC 2.6.1.85
   chorismate + L-glutamine => 4-amino-4-deoxychorismate + L-glutamate  (cytoplasm)
   Genes: ERR1022415.contigs.RAST.CDS.1859 or ERR1022415.contigs.RAST.CDS.1859 or ERR1022415.contigs.RAST.CDS.3527

2. 4-aminobenzoate synthase (ADCL), EC 4.1.3.38
   4-amino-4-deoxychorismate => 4-Aminobenzoate + H+ + Pyruvate  (cytoplasm)
   Genes: ERR1022415.contigs.RAST.CDS.3528

3. dihydropteroate synthase (DHPS), EC 2.5.1.15
   2-Amino-4-hydroxy-6-hydroxymethyl-7,8-dihydropteridine + 4-Aminobenzoate => Dihydropteroate + H2O  (cytoplasm)
   Genes: ERR1022415.contigs.RAST.CDS.4817 or ERR1022415.contigs.RAST.CDS.2660

4. dihydrofolate synthase (DHFS), EC 6.3.2.12
   ATP + Dihydropteroate + L-glutamate => ADP + 7,8-Dihydrofolate + H+ + phosphate  (cytoplasm)
   Genes: ERR1022415.contigs.RAST.CDS.1990 and ERR1022415.contigs.RAST.CDS.1990

5. dihydrofolate reductase (DHFOR2), EC 1.5.1.3
   7,8-Dihydrofolate + NADP+ <=> Folate + NADPH  (cytoplasm)
   Genes: ERR1022415.contigs.RAST.CDS.3202 or ERR1022415.contigs.RAST.CDS.4008

6. Dihydrofolate Reductase (DHFR), EC 1.5.1.3
   7,8-Dihydrofolate + H+ + NADPH <=> NADP+ + 5,6,7,8-Tetrahydrofolate  (cytoplasm)
   Genes: ERR1022415.contigs.RAST.CDS.3202 or ERR1022415.contigs.RAST.CDS.4008

7. TetrahydrofolateL-glutamate gamma-ligase (ADP-forming) (FPGS_tm), EC 6.3.2.17
   ATP + L-glutamate + 5,6,7,8-Tetrahydrofolate => ADP + H+ + phosphate + Tetrahydrofolyl-[Glu](2)  (cytoplasm)
   Genes: ERR1022415.contigs.RAST.CDS.1990 and ERR1022415.contigs.RAST.CDS.1990

8. Formate-Tetrahydrofolate Ligase (FTHFL), EC 6.3.2.17
   ATP + Formate + 5,6,7,8-Tetrahydrofolate => 10-Formyltetrahydrofolate + ADP + phosphate  (cytoplasm)
   Genes: ERR1022415.contigs.RAST.CDS.1393

9. Folylpolyglutamate Synthetase (10Fthf) (FPGS7), EC 6.3.2.17
   10-Formyltetrahydrofolate + ATP + 4 L-glutamate => 10-formyltetrahydrofolate-[Glu](5) + ADP + 3 H2O + H+ + phosphate  (cytoplasm)
   Genes: ERR1022415.contigs.RAST.CDS.1990 and ERR1022415.contigs.RAST.CDS.1990

10. Methenyltetrahydrofolate Cyclohydrolase (MTHFC), EC 3.5.4.9
   H2O + 5,10-Methenyltetrahydrofolate <=> 10-Formyltetrahydrofolate + H+  (cytoplasm)
   Genes: ERR1022415.contigs.RAST.CDS.1393 or (ERR1022415.contigs.RAST.CDS.2055 and ERR1022415.contigs.RAST.CDS.2055)

11. Glutamate formiminotransferase (EC 2.1.2.5) @ Glutamate formyltransferase (GLUFORT)
   5-Formiminotetrahydrofolate + L-glutamate <=> N-Formimidoyl-L-glutamate + H+ + 5,6,7,8-Tetrahydrofolate  (cytoplasm)
   Genes: ERR1022415.contigs.RAST.CDS.322

12. dihydropteroate synthase (FOLD3), EC 2.5.1.15
   2-Amino-4-hydroxy-6-hydroxymethyl-7,8-dihydropteridine diphosphate + 4-Aminobenzoate => Dihydropteroate + Diphosphate  (cytoplasm)
   Genes: ERR1022415.contigs.RAST.CDS.4817 or ERR1022415.contigs.RAST.CDS.2660

13. alkaline phosphatase (Dihydroneopterin) (AKP1), EC 3.1.3.1
   7,8-dihydroneopterin 3-triphosphate(4-) + 3 H2O => Dihydroneopterin + 2 H+ + 3 phosphate  (cytoplasm)
   Genes: ERR1022415.contigs.RAST.CDS.2901 or ERR1022415.contigs.RAST.CDS.4430 or ERR1022415.contigs.RAST.CDS.2899 or ERR1022415.contigs.RAST.CDS.1305

14. dihydroneopterin aldolase (DHNPA), EC 4.1.2.25
   Dihydroneopterin => 2-Amino-4-hydroxy-6-hydroxymethyl-7,8-dihydropteridine + glycolaldehyde  (cytoplasm)
   Genes: ERR1022415.contigs.RAST.CDS.2997

15. 2-amino-4-hydroxy-6-hydroxymethyldihydropteridine diphosphokinase (HPPK), EC 2.7.6.3
   2-Amino-4-hydroxy-6-hydroxymethyl-7,8-dihydropteridine + ATP => 2-Amino-4-hydroxy-6-hydroxymethyl-7,8-dihydropteridine diphosphate + AMP + H+  (cytoplasm)
   Genes: ERR1022415.contigs.RAST.CDS.3389

16. Meso-diaminopimelate D-dehydrogenase (DAPMDH), EC 1.4.1.16
   meso-2,6-Diaminoheptanedioate + H2O + NADP+ <=> H+ + L-2-Amino-6-oxopimelate + NADPH + Ammonium  (cytoplasm)
   Genes: ERR1022415.contigs.RAST.CDS.4295

17. Formiminotetrahydrofolate Cyclodeaminase (Ec 4.3.1.4) (FORTHFC), EC 3.2.1.18
   5-Formiminotetrahydrofolate + 2 H+ <=> 5,10-Methenyltetrahydrofolate + Ammonium  (cytoplasm)
   Genes: ERR1022415.contigs.RAST.CDS.324

18. Methylenetetrahydrofolate Dehydrogenase (NADP) (MTHFD), EC 1.5.1.5
   5,10-Methylenetetrahydrofolate + NADP+ <=> 5,10-Methenyltetrahydrofolate + NADPH  (cytoplasm)
   Genes: ERR1022415.contigs.RAST.CDS.2055 and ERR1022415.contigs.RAST.CDS.2055

19. 5-Formethyltetrahydrofolate Cyclo-Ligase (FTHFCL), EC 6.3.3.2
   5-formyltetrahydrofolate(2-) + ATP => ADP + 5,10-Methenyltetrahydrofolate + phosphate  (cytoplasm)
   Genes: ERR1022415.contigs.RAST.CDS.2070

20. methylenetetrahydrofolate reductase NADPH2 (METFR), EC 1.5.1.20
   5-Methyltetrahydrofolate + NADP+ <=> 2 H+ + 5,10-Methylenetetrahydrofolate + NADPH  (cytoplasm)
   Genes: ERR1022415.contigs.RAST.CDS.2511

21. GTP 7, 8-8, 9-Dihydrolase (r0120), EC 3.5.4.16
   GTP + H2O => Formamidopyrimidine nucleoside triphosphate  (cytoplasm)
   Genes: ERR1022415.contigs.RAST.CDS.4738

22. Formamidopyrimidine Nucleoside Triphosphate 7, 8-8, 9-Dihydrolase (r0775), EC 3.5.4.16
   Formamidopyrimidine nucleoside triphosphate + H2O => 2,5-Diaminopyrimidine nucleoside triphosphate + Formate + H+  (cytoplasm)
   Genes: ERR1022415.contigs.RAST.CDS.4738

23. GTP 7, 8-8, 9-Dihydrolase (r0777), EC 3.5.4.16
   2,5-Diaminopyrimidine nucleoside triphosphate => 2,5-Diamino-6-(5-triphosphoryl-3,4-trihydroxy-2-oxopentyl)- amino-4-oxopyrimidine  (cytoplasm)
   Genes: ERR1022415.contigs.RAST.CDS.4738

24. 2-Amino-4-Hydroxy-6- (Erythro-1, 2, 3-Trihydroxypropyl) Dihydropteridine Triphosphate 7, 8-8, 9-Dihydrolase (r0708), EC 3.5.4.16
   7,8-dihydroneopterin 3-triphosphate(4-) + H2O => 2,5-Diamino-6-(5-triphosphoryl-3,4-trihydroxy-2-oxopentyl)- amino-4-oxopyrimidine  (cytoplasm)
   Genes: ERR1022415.contigs.RAST.CDS.4738